A KEGG organism pathway
Organism: Corvus brachyrhynchos (American crow) (Eukaryotes > Animals > Birds > Passeriformes)
The steps and any description are KEGG's general ones. This genome's genes are matched to them by orthology.

Reaction sequence 1
(1) (Gal)2 (GlcA)1 (Xyl)1 (Ser)1 => (Gal)2 (GalNAc)1 (GlcA)1 (Xyl)1 (Ser)1. UDP-N-acetyl-D-galactosamine + G00157 <=> UDP + G00158 (R05929, EC 2.4.1.174). Catalysed by chondroitin sulfate N-acetylgalactosaminyltransferase 1/2: CSGALNACT1 (103617339), CSGALNACT2 (103623686).
(2) (Gal)2 (GalNAc)1 (GlcA)1 (Xyl)1 (Ser)1 => (Gal)2 (GalNAc)1 (GlcA)2 (Xyl)1 (Ser)1. UDP-D-glucuronate + G00158 <=> UDP + G00159 (R05931, EC 2.4.1.226). Catalysed by chondroitin polymerizing factor: CHPF (103625666); chondroitin polymerizing factor 2: CHPF2 (103617008); chondroitin sulfate synthase: CHSY3 (103619196), CHSY1 (103620057).
(3) (Gal)2 (GalNAc)1 (GlcA)2 (Xyl)1 (Ser)1 => (Gal)2 (GalNAc)2 (GlcA)2 (Xyl)1 (Ser)1. UDP-N-acetyl-D-galactosamine + G00159 <=> UDP + G00160 (R05932, EC 2.4.1.175). Catalysed by chondroitin polymerizing factor: CHPF; chondroitin sulfate synthase: CHSY3, CHSY1.

Reaction sequence 2 (genes listed for only part of it)
(1) [Protein]-L-serine => (Xyl)1 (Ser)1. UDP-D-xylose + [Protein]-L-serine <=> UDP + G00154 (R05925, EC 2.4.2.26). Catalysed by protein xylosyltransferase: XYLT1 (103615636), XYLT2 (103625063).
(2) (Xyl)1 (Ser)1 => (Gal)1 (Xyl)1 (Ser)1. UDP-D-galactose + G00154 <=> UDP + G00155 (R05926, EC 2.4.1.133). Catalysed by xylosylprotein 4-beta-galactosyltransferase: B4GALT7 (103611563).
(3) (Gal)1 (Xyl)1 (Ser)1 => (Gal)2 (Xyl)1 (Ser)1. UDP-D-galactose + G00155 <=> UDP + G00156 (R05927, EC 2.4.1.134). Catalysed by galactosylxylosylprotein 3-beta-galactosyltransferase: B3GALT6 (103622302).
(4) (Gal)2 (Xyl)1 (Ser)1 => (Gal)2 (GlcA)1 (Xyl)1 (Ser)1. Reaction R05928. No gene is listed for this step.

Further reactions
* Chondroitin <=> Dermatan (R04104, EC 5.1.3.19). Catalysed by chondroitin-glucuronate 5-epimerase: DSEL (103612440), DSE (103619276).

Other genes on the map
* CHST11 (103618031): carbohydrate sulfotransferase 11 [K01017; EC 2.8.2.5]
* CHST12 (103615423): carbohydrate sulfotransferase 12 [K04742; EC 2.8.2.5]
* CHST13 (103614318): carbohydrate sulfotransferase 13 [K07779; EC 2.8.2.5]
* CHST3 (103623715): carbohydrate sulfotransferase 3 [K01020; EC 2.8.2.17]
* CHST15 (103621479): carbohydrate sulfotransferase 15 [K08106; EC 2.8.2.33]
* UST (103617068): uronyl 2-sulfotransferase [K03193; EC 2.8.2.-]
* CHST14 (103624778): carbohydrate sulfotransferase 14 [K08105; EC 2.8.2.35]

This pathway is Glycosaminoglycan biosynthesis - chondroitin sulfate / dermatan sulfate - Corvus brachyrhynchos (American crow).
KEGG pathway cbrc00532
Class: Metabolism > Glycan biosynthesis and metabolism

Glycosaminoglycans (GAGs) are linear polysaccharide chains consisting of repeating disaccharide units and form proteglycans by covalently attaching to their core proteins. Chondroitin sulfate (CS) is a glycosaminoglycan with the disaccharide unit of beta-D-galactosamine (GalNAc) and beta-D-glucuronic acid (GlcA), and often modified with ester-linked sulfate at certain positions. Dermatan sulfate (DS) is a modified form of CS, in which a portion of D-glucuronate residues is epimerized to L-iduronates (IdoA). CS and DS are linked to serine residues in core proteins via a linkage tetrasaccharide formed by the transfer of xylose and three more residues. The assembly process of CS is initiated by transferring GalNAc residue to the linkage tetrasaccharide. The polymerization is catalyzed by bifunctional enzymes (chondroitin synthases) possessing both beta 1,3 glucuronosyltransferase and beta 1,4 N-acetylgalactosaminyltransferase activities. Chondroitin polymerization also requires the action of the chondroitin polymerizing factor. There are various O-sulfation patterns in CS and DS, where 4-O sulfation and 6-O sulfation of GalNAc and 2-O-sulfation of the uronic acids (GlcA / IdoA) are mainly found.

Modules complete in this genome
* Glycosaminoglycan biosynthesis, chondroitin sulfate backbone (M00058)
